Regulon: Bradi3g09810 targets
Species: Brachypodium distachyon
Database: PlantRegMap
Method: promoter scan with the factor's binding motif, no further support

Genes with the motif in their promoter (360):
Bradi2g09920, Bradi4g25153, Bradi1g08772, Bradi3g02730, Bradi3g13520, Bradi4g39300, Bradi1g59010, Bradi3g48110, Bradi5g11900, Bradi2g08100, Bradi3g17287, Bradi5g25403, Bradi3g14888, Bradi1g76217, Bradi2g34730, Bradi1g76294, Bradi2g09900, Bradi4g29560, Bradi1g66870, Bradi3g51409, Bradi5g19910, Bradi1g47810, Bradi3g00372, Bradi1g74607, Bradi4g11465,
Bradi2g01720, Bradi1g70570, Bradi2g02822, Bradi3g60592, Bradi1g52540, Bradi3g20860, Bradi2g02340, Bradi5g08920, Bradi5g14230, Bradi2g40550, Bradi1g47080, Bradi2g47403, Bradi3g55360, Bradi2g20590, Bradi2g10435, Bradi5g27550, Bradi1g39040, Bradi3g16690, Bradi2g05500, Bradi1g60587, Bradi1g62059, Bradi5g21550, Bradi3g44891, Bradi4g24880, Bradi4g06215,
Bradi3g04256, Bradi1g50550, Bradi2g10692, Bradi4g08090, Bradi2g49800, Bradi1g41326, Bradi1g05070, Bradi3g05935, Bradi3g04580, Bradi1g47290, Bradi2g61640, Bradi1g60852, Bradi5g01220, Bradi4g18187, Bradi2g42180, Bradi4g25447, Bradi1g73030, Bradi4g06530, Bradi3g30060, Bradi2g56640, Bradi3g21640, Bradi5g06242, Bradi1g58820, Bradi4g32698, Bradi3g06300,
Bradi2g57120, Bradi4g42481, Bradi1g30220, Bradi3g23045, Bradi2g01730, Bradi2g22430, Bradi1g57851, Bradi3g57567, Bradi3g50043, Bradi1g45580, Bradi5g08830, Bradi1g71640, Bradi2g01752, Bradi3g08544, Bradi4g02480, Bradi1g45755, Bradi4g01717, Bradi5g08773, Bradi2g36564, Bradi1g63006, Bradi4g08970, Bradi3g41821, Bradi2g03930, Bradi2g16410, Bradi3g23055,
Bradi3g30721, Bradi3g30647, Bradi1g03820, Bradi5g06640, Bradi2g56030, Bradi2g60210, Bradi2g13535, Bradi4g28650, Bradi3g54233, Bradi4g43322, Bradi2g11960, Bradi2g27436, Bradi3g33751, Bradi3g56522, Bradi3g23280, Bradi4g34030, Bradi1g10715, Bradi2g02910, Bradi2g37150, Bradi3g01290, Bradi3g48097, Bradi1g66323, Bradi3g16100, Bradi3g27450, Bradi2g13690,
Bradi2g50895, Bradi3g04620, Bradi2g52670, Bradi4g16340, Bradi4g30437, Bradi2g58084, Bradi2g08093, Bradi2g39440, Bradi2g49965, Bradi3g46922, Bradi1g74080, Bradi1g28670, Bradi3g46600, Bradi4g35557, Bradi3g34315, Bradi4g00880, Bradi2g08310, Bradi2g12590, Bradi1g63340, Bradi1g52554, Bradi3g21077, Bradi4g26255, Bradi4g44732, Bradi1g43955, Bradi1g52340,
Bradi4g40450, Bradi1g36572, Bradi1g20210, Bradi1g24775, Bradi5g01832, Bradi3g04176, Bradi3g50030, Bradi3g05296, Bradi1g05230, Bradi4g12227, Bradi3g31712, Bradi4g02535, Bradi4g23127, Bradi5g22007, Bradi2g21850, Bradi2g58160, Bradi3g50980, Bradi3g17750, Bradi1g61390, Bradi4g39257, Bradi2g30552, Bradi1g08020, Bradi1g18650, Bradi5g16425, Bradi1g30080,
Bradi5g26776, Bradi3g04342, Bradi3g39580, Bradi1g51240, Bradi1g20630, Bradi5g11656, Bradi4g10682, Bradi1g71925, Bradi1g69660, Bradi2g03265, Bradi1g43637, Bradi2g26510, Bradi1g01368, Bradi3g37000, Bradi2g39517, Bradi1g25270, Bradi3g41200, Bradi1g13990, Bradi4g20731, Bradi1g19165, Bradi3g55850, Bradi2g06515, Bradi4g25309, Bradi1g32530, Bradi2g58565,
Bradi3g44373, Bradi1g43365, Bradi3g47140, Bradi4g00600, Bradi5g22630, Bradi5g03400, Bradi1g43341, Bradi1g54280, Bradi1g49190, Bradi3g13980, Bradi1g55690, Bradi1g46060, Bradi2g11855, Bradi4g07551, Bradi5g09623, Bradi3g38132, Bradi3g54380, Bradi4g04662, Bradi1g73970, Bradi4g37263, Bradi1g17270, Bradi4g13840, Bradi3g26938, Bradi2g06130, Bradi1g69490,
Bradi1g69500, Bradi4g26007, Bradi3g53980, Bradi2g55170, Bradi2g01120, Bradi1g77806, Bradi1g50380, Bradi1g14800, Bradi4g09973, Bradi3g45820, Bradi5g17540, Bradi3g31510, Bradi4g01820, Bradi1g56697, Bradi1g12490, Bradi1g60580, Bradi3g47330, Bradi3g34050, Bradi1g68466, Bradi4g34230, Bradi3g19044, Bradi5g12250, Bradi2g24167, Bradi1g41975, Bradi3g23072,
Bradi3g41377, Bradi4g13460, Bradi1g67180, Bradi1g60450, Bradi1g65650, Bradi3g05050, Bradi1g42830, Bradi1g37280, Bradi4g31440, Bradi5g15914, Bradi5g11840, Bradi5g07660, Bradi3g34260, Bradi1g62440, Bradi1g18660, Bradi1g73237, Bradi5g23680, Bradi4g02670, Bradi1g59781, Bradi4g19140, Bradi2g51190, Bradi3g56490, Bradi1g37679, Bradi4g34580, Bradi4g17327,
Bradi1g50560, Bradi3g13910, Bradi3g13550, Bradi3g52970, Bradi2g62341, Bradi3g41700, Bradi3g39575, Bradi1g26870, Bradi1g10330, Bradi1g47090, Bradi3g07650, Bradi4g09202, Bradi1g60150, Bradi3g16132, Bradi1g03392, Bradi5g01173, Bradi4g40430, Bradi5g21370, Bradi2g02440, Bradi2g61850, Bradi1g19627, Bradi1g49257, Bradi3g41825, Bradi1g30222, Bradi2g42902,
Bradi1g10290, Bradi3g16005, Bradi5g10666, Bradi3g13389, Bradi2g52620, Bradi2g62532, Bradi3g28592, Bradi5g09247, Bradi4g43460, Bradi1g10120, Bradi3g54247, Bradi3g46450, Bradi1g47190, Bradi1g07170, Bradi2g50125, Bradi2g56430, Bradi2g22610, Bradi1g73804, Bradi2g58570, Bradi1g59410, Bradi5g08410, Bradi2g26115, Bradi3g21127, Bradi3g61106, Bradi3g17252,
Bradi2g24967, Bradi3g53970, Bradi1g43860, Bradi1g71040, Bradi3g08160, Bradi5g23045, Bradi1g20350, Bradi2g03740, Bradi1g47200, Bradi4g07370, Bradi3g45420, Bradi1g46740, Bradi1g22210, Bradi4g19730, Bradi1g74730, Bradi1g46690, Bradi2g18713, Bradi3g15596, Bradi5g07300, Bradi3g34490, Bradi1g27090, Bradi3g48230, Bradi5g13953, Bradi4g43690, Bradi2g38400,
Bradi4g18833, Bradi1g74470, Bradi5g06277, Bradi1g44550, Bradi2g08717, Bradi1g09800, Bradi1g60970, Bradi3g45993, Bradi1g55030, Bradi1g51990
